One carbon pool by folate in unclassified Intestinibacter (metagenomic species pangenome msp_0860)
Subsystem of Gut microbiome atlas model msp_0860, a genome-scale metabolic model of unclassified Intestinibacter (metagenomic species pangenome msp_0860). It holds 10 reactions.
The model file names no subsystems; reactions are grouped by the subsystem or pathway that their identifiers have in BiGG, VMH, KEGG or MetaCyc, so a group may be only a fragment of its pathway.

reaction | equation | compartment | EC | gene rule | PMID
5,10-methylenetetrahydrofolate:NADP+ oxidoreductase | NADP + 5-10-Methylenetetrahydrofolate <-> NADPH + 5-10-Methenyltetrahydrofolate | cytosol | 1.5.1.5 | - | -
5,10-Methenyltetrahydrofolate 5-hydrolase(decyclizing) | H2O + 5-10-Methenyltetrahydrofolate <-> H+ + 10-Formyltetrahydrofolate | cytosol | 3.5.4.9, 6.3.4.3 | - | -
10-Formyltetrahydrofolate:L-methionyl-tRNA N-formyltransferase | 10-Formyltetrahydrofolate + L-Methionyl-tRNA -> H+ + Tetrahydrofolate + N-Formylmethionyl-tRNA | cytosol | 2.1.2.9 | - | -
5,6,7,8-Tetrahydrofolate:NAD+ oxidoreductase | 2 NAD + Tetrahydrofolate <-> 2 NADH + 2 H+ + Folate | cytosol | 1.5.1.3 | - | -
rxn03005 | H2O + 5-10-Methenyltetrahydrofolate + GAR -> 2 H+ + Tetrahydrofolate + N-Formyl-GAR | cytosol | 2.1.2.2 | - | -
5-methyltetrahydrofolate:NADP+ oxidoreductase | NADPH + H+ + 5-10-Methylenetetrahydrofolate -> NADP + 5-Methyltetrahydrofolate | cytosol | 1.5.1.20, 1.7.99.5 | - | -
5-Formyltetrahydrofolate cyclo-ligase (ADP-forming) | ATP + 5-Formyltetrahydrofolate -> ADP + Phosphate + 5-10-Methenyltetrahydrofolate | cytosol | 6.3.3.2 | - | -
5-Formiminotetrahydrofolate ammonia-lyase (cyclizing) | 2 H+ + 5-Formiminotetrahydrofolate -> NH3 + 5-10-Methenyltetrahydrofolate | cytosol | 4.3.1.4 | - | -
5-Formyltetrahydrofolate:L-glutamate N-formiminotransferase | L-Glutamate + 5-Formyltetrahydrofolate -> H+ + Tetrahydrofolate + N-Formyl-L-glutamate | cytosol | 2.1.2.5 | - | -
5-methyltetrahydrofolate:NAD+ oxidoreductase | NADH + H+ + 5-10-Methylenetetrahydrofolate -> NAD + 5-Methyltetrahydrofolate | cytosol | 1.5.1.20 | - | -